A KEGG organism pathway
Organism: Moraxella nasibovis (Prokaryotes > Bacteria > other Gammaproteobacteria > Moraxella)
Projected from a reference pathway through KEGG orthologs, so not all of it need apply to this organism.

[Interactions and regulation (reference wiring, genes placed by orthology)]
beta-Lactam antibiotics inhibits LU290_08400 [mrcA], mrdA, LU290_09550 [ftsI] and the complex of LU290_06300 [acrB]/LU290_09665 [acrB] + LU290_06305 [acrA]/LU290_09670 [acrA] + LU290_06295 [oprM].
beta-Lactam antibiotics indirectly activates LU290_04855 [ampG] and oppB group (oppB, oppC, LU290_00230 [oppA], LU290_03655 [oppA], LU290_07235 [oppA], LU290_08445 [oppA], LU290_03670 [oppF]).
oppB group indirectly activates nagZ.
LU290_04855 [ampG] indirectly activates nagZ.

[Genes]
LU290_04855: MFS transporter [K08218]
nagZ (LU290_08485): beta-N-acetylhexosaminidase [K01207; EC 3.2.1.52]
LU290_00230: peptide ABC transporter substrate-binding protein [K15580]
LU290_03655: ABC transporter substrate-binding protein [K15580]
LU290_07235: ABC transporter substrate-binding protein [K15580]
LU290_08445: ABC transporter substrate-binding protein [K15580]
oppB (LU290_03660): oligopeptide ABC transporter permease OppB [K15581]
oppC (LU290_03665): oligopeptide ABC transporter permease OppC [K15582]
LU290_03670: ABC transporter ATP-binding protein [K10823]
LU290_08945: class
LU290_06305: efflux RND transporter periplasmic adaptor subunit [K03585]
LU290_09670: efflux RND transporter periplasmic adaptor subunit [K03585]
LU290_06300: efflux RND transporter permease subunit [K18138]
LU290_09665: efflux RND transporter permease subunit [K18138]
LU290_06295: efflux transporter outer membrane subunit [K18139]
LU290_08400: PBP1A family penicillin-binding protein [K05366; EC 2.4.99.28, 3.4.16.4]
mrdA (LU290_06470): penicillin-binding protein 2 [K05515; EC 3.4.16.4]
LU290_09550: penicillin-binding protein 2 [K03587; EC 3.4.16.4]

The pathway described above: beta-Lactam resistance - Moraxella nasibovis
KEGG pathway mnj01501
Class: Human Diseases > Drug resistance: antimicrobial

The beta-lactam antibiotics are the most widely used group of antibiotics, which exert their effect by interfering with the structural crosslinking of peptidoglycans in bacterial cell walls. Over the past decades, a rapid increase in the number of beta-lactam-resistant clinical isolates is observed. Bacterial resistance to beta-lactam antibiotics can be achieved by any of the following strategies: producing inactivating enzymes called beta-lactamases, altering the beta-lactam targets of penicillin-binding proteins (PBPs), reducing transport of beta-lactams into the periplasmic space via changes in porins, and using the mechanisms for exclusion of beta-lactams by way of efflux pumps. Resistance may result from intrinsic properties of organisms, through gene mutations, and through plasmid- and transposon-specified genes.
